Carbohydrate-active enzymes of one genome, by CAZy family (locus or protein name [GenBank protein]).
Glycoside Hydrolases (GH) in 48 proteins; GlycosylTransferases (GT) in 57 proteins; Carbohydrate Esterases (CE) in 6 proteins; Carbohydrate-Binding Modules (CBM) in 6 proteins

GH1 (1): JYA91_10775 (fragment) [QSE71171.1]
GH3 (2): JYA91_25165 [QSE68794.1]; JYA91_18795 [QSE67662.1]
GH13 (5): JYA91_06090 [QSE70358.1]; JYA91_10910 (TreY) [QSE71196.1]; JYA91_06610 [QSE70445.1]; JYA91_09660 [QSE70979.1]; JYA91_01670 (TreS) [QSE69571.1]
GH15 (4): JYA91_17735 [QSE67476.1]; JYA91_26720 (OtsB) [QSE69068.1]; JYA91_22120 [QSE68252.1]; JYA91_11950 [QSE71376.1]
GH23 (3): JYA91_16545 [QSE67270.1]; JYA91_28140 [QSE72276.1]; JYA91_29530 [QSE72588.1]
GH25 (1): JYA91_27755 [QSE69261.1]
GH26 (1): JYA91_08515 [QSE71862.1]
GH43 (1): JYA91_26155 [QSE68969.1]
GH57 (1): JYA91_12295 [QSE71434.1]
GH63 (1): JYA91_22905 [QSE68398.1]
GH65 (3): JYA91_26790 (OtsB) [QSE69081.1]; JYA91_25940 [QSE68932.1]; JYA91_06400 (OtsB) [QSE70408.1]
GH76 (1): JYA91_16450 [QSE67255.1]
GH77 (1): JYA91_05565 (MalQ) [QSE70266.1]
GH140 (1): JYA91_26825 [QSE69087.1]
GH178 (1): JYA91_01105 [QSE69473.1]
GH183 (4): JYA91_21045 [QSE68055.1]; JYA91_25760 [QSE68900.1]; JYA91_23095 [QSE68434.1]; JYA91_18725 [QSE67649.1]
GHnc (12): JYA91_27735 [QSE69258.1]; JYA91_15240 [QSE67031.1]; JYA91_25405 (fragment) [QSE68836.1]; JYA91_17125 [QSE67374.1]; JYA91_03305 [QSE69859.1]; JYA91_01805 [QSE69597.1]; JYA91_04215 [QSE70023.1]; JYA91_02885 [QSE69785.1]; JYA91_03430 [QSE69881.1]; JYA91_09635 (fragment) [QSE70975.1]; JYA91_03980 [QSE69983.1]; JYA91_17005 [QSE72022.1]
GT1 (1): JYA91_07735 [QSE70646.1]
GT2 (15): JYA91_24965 [QSE68765.1]; JYA91_24950 [QSE68762.1]; JYA91_16995 [QSE67352.1]; JYA91_24940 [QSE68760.1]; JYA91_24790 [QSE68737.1]; JYA91_14260 (MftF) [QSE66858.1]; JYA91_03195 [QSE71779.1]; JYA91_08505 [QSE70782.1]; JYA91_09695 [QSE70986.1]; JYA91_01680 [QSE69573.1]; JYA91_24935 [QSE72145.1]; JYA91_11255 [QSE71255.1]; JYA91_13060 [QSE71567.1]; JYA91_03140 [QSE69831.1]; JYA91_03105 [QSE69825.1]
GT4 (15): JYA91_18840 [QSE67670.1]; JYA91_24770 [QSE68733.1]; JYA91_15250 (MshA) [QSE67033.1]; JYA91_14870 [QSE66964.1]; JYA91_19490 [QSE67785.1]; JYA91_16915 [QSE67337.1]; JYA91_16220 [QSE67213.1]; JYA91_01095 [QSE69471.1]; JYA91_11335 [QSE71267.1]; JYA91_12300 [QSE71435.1]; JYA91_08275 [QSE70741.1]; JYA91_04175 (GlgA) [QSE70016.1]; JYA91_00360 [QSE69342.1]; JYA91_03180 [QSE69838.1]; JYA91_03120 [QSE69828.1]
GT20 (2): JYA91_10605 [QSE71141.1]; JYA91_27310 [QSE72178.1]
GT26+GT2 (1): JYA91_03135 [QSE69830.1]
GT28 (1): JYA91_11175 (MurG) [QSE71240.1]
GT35 (1): JYA91_06095 (GlgP) [QSE70359.1]
GT39 (1): JYA91_02805 [QSE71771.1]
GT51 (4): JYA91_22585 [QSE68336.1]; JYA91_18265 [QSE67570.1]; JYA91_26200 [QSE72164.1]; JYA91_22520 [QSE72113.1]
GT53 (2): JYA91_24860 [QSE68747.1]; JYA91_24865 [QSE68748.1]
GT81 (1): JYA91_04150 [QSE70011.1]
GT83 (1): JYA91_24955 [QSE68763.1]
GT85 (1): JYA91_24890 [QSE72143.1]
GT87 (2): JYA91_21060 [QSE68058.1]; JYA91_04000 (fragment) [QSE69986.1]
GT89 (1): JYA91_24805 [QSE72139.1]
GT119 (2): JYA91_11180 (FtsW) [QSE71241.1]; JYA91_23460 [QSE68500.1]
GTnc (5): JYA91_16900 [QSE67334.1]; JYA91_16230 [QSE67214.1]; JYA91_16215 [QSE67212.1]; JYA91_03215 [QSE69843.1]; JYA91_16225 [QSE72009.1]
CE1 (3): JYA91_24810 [QSE68740.1]; JYA91_24815 [QSE72140.1]; JYA91_01565 [QSE69554.1]
CE4 (1): JYA91_25465 [QSE68848.1]
CE14 (2): JYA91_04030 (MshB) [QSE69991.1]; JYA91_03445 (McA) [QSE69884.1]
CBM48+GH13 (4): JYA91_11000 (TreZ) [QSE71211.1]; JYA91_06085 (GlgB) [QSE70357.1]; JYA91_10905 (GlgX) [QSE71195.1]; JYA91_12355 (GlgX) [QSE71942.1]
CBM50 (1): JYA91_16590 [QSE67278.1]
CBM67+GH78 (1): JYA91_29305 [QSE72432.1]

Together, these records describe Rhodococcus sp. PSBB049.